Regulon: PK23763.1 targets (part 2 of 6)
Species: Cannabis sativa
Database: PlantRegMap
Method: promoter scan with the factor's binding motif, no further support

Genes with the motif in their promoter, continued:
PK03987.1_2, PK03987.2, PK03991.1_4, PK03995.1_2, PK03999.1, PK03999.1_2, PK03999.2, PK03999.2_2, PK04000.1, PK04000.1_2, PK04004.1_2, PK04004.1_5, PK04007.1_3, PK04007.1_4, PK04016.1, PK04016.1_2, PK04016.1_3, PK04016.1_5, PK04016.2, PK04016.2_2, PK04016.2_3, PK04016.3, PK04016.3_2, PK04016.3_3, PK04016.4,
PK04019.1, PK04019.1_3, PK04020.1, PK04020.2, PK04023.1_2, PK04024.1_4, PK04025.1_4, PK04026.1, PK04026.1_2, PK04029.1_2, PK04029.1_6, PK04029.2_2, PK04029.2_6, PK04030.1_2, PK04033.1, PK04038.1, PK04039.1_3, PK04039.1_4, PK04039.3, PK04039.3_2, PK04042.1_2, PK04042.3, PK04043.1, PK04043.5, PK04045.2,
PK04048.1, PK04051.1, PK04056.1_2, PK04059.1, PK04065.1_2, PK04066.1_2, PK04068.1_4, PK04068.2_2, PK04074.1, PK04075.1, PK04078.1_5, PK04082.1, PK04084.1_2, PK04085.1, PK04086.2, PK04088.1_3, PK04089.1, PK04089.1_2, PK04091.1_2, PK04091.1_4, PK04093.1, PK04094.1_3, PK04103.1_2, PK04104.1, PK04105.1,
PK04105.1_2, PK04109.1, PK04110.1, PK04115.1, PK04116.1, PK04116.2, PK04118.1, PK04118.2, PK04120.1, PK04120.2, PK04122.1, PK04124.1_4, PK04127.1, PK04128.1, PK04129.1_3, PK04132.1, PK04140.1, PK04143.1, PK04149.1, PK04150.1_2, PK04152.1_3, PK04162.1_2, PK04166.1, PK04167.1, PK04167.2,
PK04169.1_4, PK04169.3, PK04175.1, PK04175.4, PK04177.1, PK04178.3, PK04179.1, PK04181.1, PK04181.2, PK04187.1, PK04188.2, PK04189.1_2, PK04189.1_3, PK04193.1, PK04194.1_2, PK04194.2, PK04194.2_2, PK04197.1_2, PK04205.1, PK04206.1, PK04218.4, PK04223.1, PK04236.1, PK04236.1_2, PK04236.1_3,
PK04237.1, PK04239.1_3, PK04239.1_4, PK04241.3, PK04246.2, PK04248.2, PK04251.1, PK04256.1_2, PK04256.1_3, PK04256.1_4, PK04256.1_5, PK04256.2_2, PK04256.3_4, PK04257.1, PK04259.1_2, PK04259.1_3, PK04265.1_2, PK04265.1_3, PK04265.2_2, PK04266.1_2, PK04266.1_4, PK04268.1, PK04272.1_3, PK04272.1_5, PK04272.1_6,
PK04276.1, PK04277.1, PK04277.1_2, PK04278.1_3, PK04284.1_2, PK04285.1_4, PK04285.1_5, PK04287.1_3, PK04292.1, PK04296.1, PK04296.1_4, PK04300.1_3, PK04302.1, PK04302.1_2, PK04306.2, PK04308.1, PK04310.1, PK04312.1, PK04312.1_2, PK04314.1_2, PK04314.1_3, PK04314.1_4, PK04314.2_2, PK04314.2_3, PK04314.2_4,
PK04314.4_2, PK04316.1_2, PK04317.1, PK04317.1_2, PK04318.1, PK04318.1_2, PK04320.1, PK04321.1_3, PK04322.1, PK04322.1_2, PK04326.1, PK04334.1, PK04336.2, PK04336.3_2, PK04338.2, PK04348.1_2, PK04348.2, PK04350.1, PK04352.1_2, PK04352.1_3, PK04356.2, PK04362.1_2, PK04367.1, PK04369.1, PK04369.1_2,
PK04371.1_2, PK04372.1_2, PK04372.1_3, PK04375.1_3, PK04377.1, PK04378.2, PK04379.1, PK04380.1_2, PK04380.1_3, PK04380.1_4, PK04381.1, PK04381.2, PK04384.1_4, PK04384.3_3, PK04393.1, PK04395.3_2, PK04396.2_2, PK04399.1, PK04404.1, PK04405.3, PK04410.1_2, PK04411.1, PK04411.1_2, PK04414.1, PK04419.1,
PK04419.1_4, PK04420.1_2, PK04429.1, PK04429.1_2, PK04430.1_4, PK04431.1, PK04431.1_2, PK04432.1, PK04437.1_23, PK04440.1, PK04440.2, PK04442.2, PK04445.2, PK04450.1_2, PK04450.1_3, PK04450.1_4, PK04453.1, PK04453.1_2, PK04456.1_3, PK04461.1_3, PK04462.1, PK04465.1, PK04466.1, PK04474.3, PK04475.1,
PK04475.1_2, PK04478.2, PK04481.1_2, PK04481.1_5, PK04481.1_7, PK04481.1_8, PK04481.1_9, PK04482.1, PK04482.1_2, PK04489.1, PK04497.1_2, PK04497.1_4, PK04501.2, PK04503.1, PK04507.1, PK04518.1, PK04518.2, PK04518.2_2, PK04523.1, PK04523.2, PK04525.1, PK04528.2, PK04531.1_2, PK04531.1_5, PK04533.1_2,
PK04533.1_3, PK04533.1_7, PK04538.1, PK04545.1, PK04550.1, PK04551.2, PK04554.1_2, PK04556.1, PK04557.1, PK04557.1_2, PK04557.1_3, PK04561.1_2, PK04562.1, PK04562.1_2, PK04564.2, PK04565.1_4, PK04568.1, PK04568.1_3, PK04568.1_5, PK04573.1_3, PK04573.1_4, PK04578.1, PK04578.1_3, PK04578.2, PK04578.2_2,
PK04578.3, PK04578.3_2, PK04580.1, PK04581.1, PK04584.1_2, PK04586.1_2, PK04586.1_3, PK04586.1_4, PK04590.1, PK04590.1_2, PK04595.1_3, PK04595.1_5, PK04596.2, PK04596.2_2, PK04598.1_2, PK04599.1, PK04599.1_2, PK04602.1, PK04604.1, PK04605.1, PK04609.1, PK04610.1_3, PK04610.2_2, PK04613.1, PK04617.1_4,
PK04622.1, PK04624.1, PK04625.1, PK04627.1, PK04628.1, PK04629.1, PK04633.1_3, PK04637.1_2, PK04637.1_3, PK04637.2, PK04637.2_2, PK04644.1_2, PK04646.1, PK04646.1_2, PK04649.1, PK04650.1, PK04653.1, PK04655.1, PK04657.1, PK04657.1_2, PK04660.1, PK04662.1, PK04666.1, PK04669.1, PK04669.1_2,
PK04675.1, PK04676.1_2, PK04677.1_5, PK04688.1, PK04689.1, PK04690.1, PK04692.1, PK04693.1, PK04695.1_2, PK04698.1, PK04700.1, PK04701.1, PK04702.1_43, PK04703.1_2, PK04704.1, PK04704.1_2, PK04704.1_3, PK04707.1, PK04708.1, PK04709.1, PK04709.1_2, PK04718.2, PK04721.1_2, PK04728.1, PK04733.2_2,
PK04734.2, PK04734.2_2, PK04738.1, PK04741.2_2, PK04742.1, PK04742.2_6, PK04747.1, PK04748.1_3, PK04748.2_2, PK04750.1, PK04753.1, PK04757.1, PK04759.3_2, PK04759.3_3, PK04762.1, PK04767.1, PK04768.1_2, PK04768.1_3, PK04769.1, PK04778.1, PK04778.1_2, PK04779.1_2, PK04779.1_3, PK04785.1, PK04786.1,
PK04786.1_2, PK04786.2, PK04795.1, PK04797.1_3, PK04799.1, PK04799.1_2, PK04799.1_5, PK04799.1_6, PK04806.1_2, PK04810.1_2, PK04810.1_3, PK04817.1, PK04820.1, PK04820.2, PK04821.1, PK04822.1, PK04823.1_3, PK04824.1_3, PK04825.1, PK04829.1, PK04829.2, PK04832.1, PK04833.1, PK04833.1_2, PK04835.1,
PK04838.1_5, PK04842.2, PK04844.2, PK04844.3, PK04846.1, PK04846.1_2, PK04847.1, PK04851.1, PK04856.1_3, PK04857.1, PK04861.1_7, PK04865.1, PK04873.1, PK04875.1_4, PK04876.1, PK04876.1_2, PK04876.2, PK04876.2_2, PK04880.1, PK04882.1_2, PK04885.1, PK04885.1_2, PK04885.1_4, PK04886.1, PK04887.1,
PK04889.1, PK04892.2, PK04892.2_2, PK04899.1_3, PK04910.1_5, PK04910.2_2, PK04910.3_2, PK04914.1, PK04914.1_3, PK04918.1_4, PK04919.2, PK04919.2_2, PK04926.1_2, PK04926.1_5, PK04927.1, PK04929.1_2, PK04931.1, PK04933.1, PK04934.1, PK04934.1_3, PK04934.2, PK04938.1, PK04939.1_2, PK04939.1_3, PK04941.1_3,
PK04945.1_2, PK04949.1, PK04953.1, PK04958.1, PK04960.1_2, PK04964.2_2, PK04966.1, PK04971.2, PK04973.1, PK04979.1, PK04979.1_3, PK04981.1, PK04981.1_2, PK04982.1_3, PK04982.2_3, PK04984.1, PK04984.2, PK04985.1_2, PK04991.1, PK04991.2, PK04993.1, PK04995.1, PK04995.1_2, PK05003.2_2, PK05003.2_3,
PK05003.3, PK05003.3_2, PK05003.4, PK05003.4_2, PK05004.1_4, PK05005.1, PK05008.1, PK05011.1, PK05016.1, PK05021.1, PK05023.1_3, PK05030.1, PK05034.1_4, PK05038.1, PK05043.1_3, PK05047.1_7, PK05048.1, PK05053.1_2, PK05053.1_3, PK05056.1, PK05060.1, PK05061.1, PK05062.1, PK05064.1, PK05064.3,
PK05069.1, PK05071.1, PK05071.1_2, PK05076.1, PK05076.2, PK05080.1_2, PK05080.2_2, PK05081.1, PK05081.2, PK05083.1_2, PK05083.1_6, PK05094.2_5, PK05094.3_6, PK05094.4_4, PK05098.1_2, PK05100.1_3, PK05102.1, PK05103.1, PK05103.3, PK05103.4, PK05106.1, PK05106.1_3, PK05108.1, PK05109.1_4, PK05113.1_4,
PK05114.1_2, PK05114.1_3, PK05115.1, PK05118.1_2, PK05119.1, PK05119.2_2, PK05121.1, PK05121.1_3, PK05121.2, PK05121.4, PK05122.1, PK05122.2, PK05124.1, PK05128.1, PK05128.1_3, PK05128.2, PK05128.2_2, PK05129.1, PK05133.1, PK05133.1_5, PK05134.1, PK05136.1, PK05145.1, PK05146.1, PK05146.2,
PK05148.1, PK05148.1_2, PK05148.2_2, PK05149.1, PK05151.1, PK05154.1, PK05158.2, PK05160.1, PK05170.1, PK05170.1_3, PK05171.1_2, PK05171.1_3, PK05172.1_3, PK05176.1_2, PK05177.1_3, PK05182.1, PK05182.1_2, PK05194.2, PK05195.1, PK05203.2, PK05206.1, PK05206.1_5, PK05209.1_2, PK05211.1, PK05211.1_2,
PK05213.2, PK05215.1, PK05215.1_2, PK05216.1, PK05216.1_2, PK05217.1_3, PK05218.1, PK05223.1, PK05223.1_2, PK05230.1, PK05230.1_4, PK05230.2, PK05233.1_4, PK05238.1, PK05238.1_2, PK05238.1_3, PK05241.1_2, PK05245.1, PK05246.2, PK05251.1_6, PK05253.1, PK05253.1_2, PK05254.1_3, PK05260.1_2, PK05262.1_2,
PK05265.1_2, PK05265.2_2, PK05267.1_2, PK05267.1_4, PK05272.1_3, PK05272.1_5, PK05278.4, PK05279.1_2, PK05281.1_3, PK05283.1_2, PK05291.1, PK05291.2, PK05294.2_10, PK05294.2_3, PK05294.3_4, PK05295.1_2, PK05297.2, PK05297.2_2, PK05300.1, PK05301.1, PK05303.1_3, PK05303.1_4, PK05303.4_2, PK05303.5, PK05303.5_2,
PK05305.1_2, PK05306.1, PK05314.1, PK05322.1, PK05324.1, PK05324.1_5, PK05324.2, PK05327.1_2, PK05328.1, PK05329.1_3, PK05329.2_2, PK05330.1, PK05334.1, PK05335.1, PK05341.1, PK05342.1, PK05342.1_3, PK05348.1_4, PK05352.1, PK05352.1_2, PK05354.1_2, PK05359.1, PK05359.2, PK05361.1_2, PK05361.2_2,
PK05363.1, PK05364.1_2, PK05373.1, PK05373.1_3, PK05373.1_4, PK05376.1, PK05378.1, PK05379.1_4, PK05379.1_5, PK05379.1_7, PK05381.1_4, PK05382.1, PK05383.1_2, PK05385.1_4, PK05385.4, PK05385.4_2, PK05390.2, PK05392.1, PK05396.1_2, PK05396.1_3, PK05397.1_3, PK05400.5, PK05408.1, PK05410.1, PK05413.2,
PK05414.1, PK05415.1, PK05416.1, PK05435.1, PK05441.1, PK05443.1, PK05446.1_3, PK05454.2_2, PK05459.1_2, PK05461.1, PK05464.1, PK05465.1, PK05466.2, PK05475.1_4, PK05476.1_2, PK05476.1_6, PK05476.2_3, PK05476.2_7, PK05481.2, PK05482.2, PK05482.2_2, PK05482.2_3, PK05484.1, PK05485.1_3, PK05486.1,
PK05487.1, PK05487.1_2, PK05489.1, PK05490.1, PK05491.2, PK05492.1, PK05492.1_2, PK05493.1, PK05502.1, PK05502.2, PK05503.1_4, PK05505.1, PK05505.2, PK05507.1_4, PK05507.2_3, PK05509.1, PK05509.1_2, PK05510.1, PK05512.1_2, PK05512.1_3, PK05513.1_2, PK05516.1, PK05520.1_2, PK05525.1, PK05526.1_2,
PK05526.2_2, PK05528.1_2, PK05528.2, PK05528.3_2, PK05532.1, PK05533.5_2, PK05533.5_3, PK05533.7, PK05535.1_2, PK05538.1, PK05539.2, PK05540.1_2, PK05541.1_2, PK05542.1, PK05542.1_3, PK05544.1, PK05546.1_2, PK05548.2, PK05549.1, PK05553.2_2, PK05554.1, PK05554.1_2, PK05555.10, PK05558.1_2, PK05558.2_2,
PK05559.1_3, PK05567.1, PK05567.2, PK05570.2, PK05572.5, PK05574.1, PK05574.2, PK05574.2_3, PK05574.3, PK05577.1_4, PK05577.2, PK05577.2_2, PK05581.1, PK05582.1_3, PK05587.1, PK05588.1, PK05589.1, PK05591.1, PK05595.1, PK05597.1_2, PK05598.1_2, PK05599.1_2, PK05599.2, PK05601.1, PK05603.1,
PK05603.2, PK05604.1_2, PK05614.1, PK05616.1, PK05618.1_9, PK05622.2, PK05626.1, PK05626.1_2, PK05626.2, PK05626.2_2, PK05627.1, PK05628.1_2, PK05630.1_3, PK05636.1, PK05636.1_4, PK05637.1, PK05639.3, PK05639.3_2, PK05646.3, PK05652.2, PK05652.3_2, PK05652.3_3, PK05654.3_3, PK05655.1_2, PK05659.1,
PK05659.2, PK05659.4, PK05665.1_2, PK05672.1, PK05672.2, PK05673.1, PK05676.1, PK05677.2, PK05678.1_3, PK05678.1_4, PK05678.1_6, PK05678.2, PK05679.5, PK05679.5_2, PK05680.1, PK05682.1, PK05682.2, PK05683.1_3, PK05684.1, PK05691.1, PK05693.1, PK05696.1, PK05701.1_2, PK05701.2_2, PK05703.1,
PK05708.1, PK05709.1_2, PK05722.1_2, PK05727.1, PK05728.1, PK05728.1_2, PK05729.1, PK05734.1, PK05735.1_2, PK05745.2, PK05750.1, PK05754.1, PK05754.1_2, PK05755.1, PK05756.1, PK05758.1_2, PK05760.1_5, PK05763.1_3, PK05767.1_3, PK05776.1, PK05776.2, PK05777.1_3, PK05778.1, PK05781.3, PK05785.1,
PK05785.1_2, PK05791.1, PK05794.1, PK05794.1_2, PK05794.2, PK05797.1, PK05801.1, PK05801.1_2, PK05804.1, PK05810.1_2, PK05815.4, PK05816.1, PK05816.1_2, PK05816.1_3, PK05816.1_7, PK05816.1_8, PK05818.1_2, PK05824.1, PK05830.1, PK05830.1_3, PK05830.1_4, PK05832.1_2, PK05835.1, PK05836.1, PK05840.1,
PK05841.1_2, PK05841.2, PK05843.1_4, PK05847.1_3, PK05852.1, PK05855.1_4, PK05860.1, PK05861.1_3, PK05861.1_4, PK05864.1, PK05864.2, PK05864.2_2, PK05866.3, PK05871.1, PK05871.1_3, PK05871.1_4, PK05871.1_5, PK05871.1_6, PK05871.1_7, PK05876.1, PK05876.2, PK05876.2_2, PK05883.1, PK05884.1, PK05887.1,
PK05894.1, PK05894.1_2, PK05895.1_3, PK05901.1_3, PK05907.1_2, PK05909.1, PK05910.1, PK05910.2, PK05912.1_4, PK05912.3, PK05914.1, PK05918.1_3, PK05927.1_2, PK05932.1, PK05938.1, PK05938.2, PK05939.6, PK05940.1_2, PK05941.1, PK05947.1_2, PK05948.1_2, PK05949.1_4, PK05949.1_5, PK05949.1_6, PK05951.1,
PK05952.2, PK05953.1, PK05954.1_2, PK05962.1, PK05962.1_2, PK05963.1, PK05963.2, PK05963.3, PK05965.1, PK05969.1, PK05974.1_4, PK05976.1, PK05978.2, PK05985.1_3, PK05985.1_5, PK05985.1_7, PK05989.1_2, PK05990.1, PK05991.1_2, PK05991.1_3, PK05992.1, PK05996.1_4, PK05998.1, PK05999.1_2, PK06007.1,
PK06007.2, PK06008.1_2, PK06009.5, PK06010.1_4, PK06011.4, PK06015.1_3, PK06015.1_5, PK06015.2_2, PK06018.1, PK06023.1, PK06023.1_2, PK06025.1, PK06025.2, PK06025.3, PK06026.1_2, PK06028.1_2, PK06029.1, PK06030.4, PK06035.1_2, PK06035.2, PK06036.1, PK06037.1, PK06040.1, PK06040.1_2, PK06047.1_3,
PK06049.1_3, PK06052.1, PK06054.1_4, PK06054.2_3, PK06055.1, PK06060.1, PK06060.2_2, PK06060.2_3, PK06065.1, PK06068.1_2, PK06068.1_3, PK06069.1_2, PK06069.2_2, PK06071.1, PK06077.1_2, PK06077.1_3, PK06077.2, PK06080.1_2, PK06087.3, PK06092.1_2, PK06096.1, PK06097.1, PK06101.1, PK06102.1_2, PK06104.1,
PK06105.1, PK06106.2_3, PK06108.1_2, PK06108.1_3, PK06117.1, PK06117.2, PK06121.2, PK06123.1_2, PK06124.1, PK06125.2_2, PK06125.2_3, PK06131.1_3, PK06131.1_4, PK06136.1_2, PK06138.2, PK06143.1_3, PK06148.1, PK06151.1_2, PK06152.1, PK06153.1_4, PK06153.2, PK06154.1_3, PK06155.1, PK06155.1_2, PK06155.2,
PK06155.2_2, PK06159.1, PK06159.2, PK06160.1_3, PK06161.1, PK06161.1_3, PK06161.2, PK06163.1, PK06165.1, PK06166.1_2, PK06166.2, PK06167.2, PK06170.2_3, PK06170.2_4, PK06174.1, PK06174.1_2, PK06178.1, PK06184.1, PK06189.1_3, PK06191.1, PK06193.1_2, PK06193.1_3, PK06194.1_2, PK06194.1_3, PK06199.1_2,
PK06203.1, PK06209.1_2, PK06213.1, PK06213.1_2, PK06213.1_3, PK06214.1, PK06214.1_2, PK06215.1, PK06216.1_2, PK06223.1, PK06225.2, PK06230.1_2, PK06231.1, PK06232.1, PK06232.2_3, PK06232.6, PK06239.1, PK06246.1_4, PK06246.1_5, PK06246.2_3, PK06248.1_4, PK06248.1_5, PK06250.1_3, PK06255.1, PK06256.1,
PK06257.1, PK06261.1_2, PK06261.1_3, PK06266.1, PK06267.1, PK06267.1_3, PK06269.1_4, PK06270.1, PK06270.1_3, PK06270.1_4, PK06273.1, PK06273.1_7, PK06273.2_3, PK06273.3_2, PK06282.1, PK06284.1, PK06284.1_3, PK06284.1_4, PK06287.1, PK06287.1_2, PK06287.2, PK06288.1_2, PK06291.1, PK06294.1, PK06294.1_2,
PK06305.1, PK06305.1_2, PK06306.1, PK06310.1, PK06310.1_2, PK06310.2, PK06310.2_2, PK06312.1, PK06313.1, PK06317.1_2, PK06320.1_3, PK06322.3, PK06325.1, PK06326.1, PK06332.1, PK06335.1, PK06342.3, PK06342.3_2, PK06342.4, PK06345.1, PK06345.1_2, PK06348.1_2, PK06349.1, PK06355.1_2, PK06357.1,
PK06360.1, PK06367.1, PK06367.1_2, PK06369.1, PK06373.1, PK06376.1, PK06376.2, PK06376.2_2, PK06376.3, PK06376.3_2, PK06378.1, PK06383.1, PK06386.1_3, PK06386.1_5, PK06387.1_2, PK06387.1_4, PK06390.1_2, PK06390.1_3, PK06391.1_4, PK06392.1_2, PK06396.2, PK06400.1, PK06401.1_2, PK06406.1, PK06406.1_2,
PK06407.1_2, PK06410.1, PK06410.1_2, PK06413.1_3, PK06418.1_2, PK06419.1_2, PK06420.1_2, PK06420.1_5, PK06431.1, PK06432.1_2, PK06443.1, PK06445.1_3, PK06447.1, PK06448.1, PK06455.1, PK06467.1, PK06470.1_3, PK06470.1_4, PK06470.2, PK06473.1, PK06474.1, PK06478.1_2, PK06481.1, PK06481.1_2, PK06488.1,
PK06492.1, PK06494.1, PK06503.1, PK06503.1_2, PK06503.1_3, PK06503.1_4, PK06503.1_5, PK06505.1, PK06509.1, PK06509.1_2, PK06511.4, PK06514.1, PK06514.3_2, PK06514.3_3, PK06514.3_4, PK06514.4, PK06515.3_3, PK06517.1_4, PK06517.2, PK06518.1_2, PK06523.1, PK06524.1, PK06532.1_4, PK06532.2_3, PK06533.1,
PK06533.1_2, PK06533.2, PK06536.1, PK06536.1_11, PK06536.1_14, PK06536.1_15, PK06536.1_2, PK06536.1_20, PK06536.1_9, PK06537.1_3, PK06542.1, PK06546.1, PK06547.1, PK06549.1, PK06549.2, PK06550.1_2, PK06552.1, PK06555.1_2, PK06563.1_2, PK06563.2, PK06568.2_3, PK06569.1, PK06569.1_3, PK06575.1, PK06579.1_2,
PK06581.1, PK06587.1, PK06599.1_2, PK06605.1, PK06605.1_2, PK06605.1_3, PK06606.1, PK06610.1_2, PK06610.2_2, PK06610.3, PK06610.4, PK06610.5, PK06612.2_2, PK06612.4, PK06614.4_136, PK06614.4_187, PK06614.4_222, PK06614.4_23, PK06614.4_76, PK06614.4_87, PK06615.1_2, PK06622.1_5, PK06622.2, PK06622.2_2, PK06629.1,
PK06629.1_2, PK06629.2, PK06629.2_2, PK06637.1_3, PK06640.2_4, PK06642.1, PK06643.1_2, PK06645.1, PK06647.1, PK06648.1_3, PK06653.1, PK06656.1, PK06670.1, PK06677.1, PK06677.1_2, PK06679.1, PK06680.1, PK06681.2, PK06681.2_3, PK06681.3, PK06682.1_3, PK06688.1, PK06688.1_2, PK06689.1_3, PK06691.1,
PK06691.2, PK06693.1, PK06693.1_4, PK06694.1_2, PK06695.1, PK06696.1, PK06699.1, PK06703.1, PK06703.1_2, PK06703.2, PK06703.2_2, PK06705.1, PK06705.1_2, PK06705.1_3, PK06712.1, PK06712.2_2, PK06716.3, PK06725.1, PK06725.1_2, PK06726.1_2, PK06729.1_2, PK06729.1_4, PK06729.2_2, PK06731.1, PK06731.2,
PK06734.1, PK06734.1_3, PK06744.1, PK06744.2, PK06745.1, PK06746.1, PK06746.1_2, PK06747.2, PK06749.1, PK06750.1_4, PK06750.1_5, PK06750.2_3, PK06750.2_4, PK06751.1, PK06751.4_2, PK06751.5_3, PK06752.1_2, PK06752.3_2, PK06752.3_3, PK06757.1, PK06763.2, PK06764.1_2, PK06765.1, PK06765.1_2, PK06766.1,
PK06769.1, PK06773.1, PK06777.1, PK06779.3, PK06779.5, PK06782.1_2, PK06782.3, PK06783.1_2, PK06789.1, PK06792.1, PK06798.5_2, PK06799.1_2, PK06800.1_2, PK06800.2, PK06802.1, PK06803.1_5, PK06803.1_6, PK06806.1_3, PK06806.1_4, PK06807.1, PK06812.1_2, PK06812.1_3, PK06813.1_2, PK06818.1, PK06820.1,
PK06822.1, PK06824.2, PK06825.1, PK06825.1_2, PK06828.1, PK06830.1_2, PK06830.2_2, PK06837.1, PK06838.1, PK06840.1_3, PK06841.1, PK06844.1, PK06846.1, PK06847.1, PK06850.1_2, PK06857.1, PK06857.1_2, PK06865.1, PK06865.2, PK06867.1, PK06868.2, PK06870.1, PK06886.1_2, PK06887.1_5, PK06888.1_3,
PK06889.1, PK06890.1_2, PK06896.1_4, PK06896.2_4, PK06897.2, PK06900.1_6, PK06904.2_2, PK06907.1, PK06908.1_2, PK06910.1, PK06910.1_2, PK06915.2_2, PK06915.2_3, PK06915.4, PK06918.1, PK06920.1, PK06923.1_5, PK06924.1_2, PK06924.2_2, PK06926.3_2, PK06927.1, PK06929.1_2, PK06930.1, PK06930.2, PK06932.1,
PK06936.1, PK06941.1_2, PK06941.1_3, PK06942.1, PK06950.1, PK06950.1_2, PK06950.2, PK06950.2_2, PK06953.1, PK06958.1, PK06962.1_2, PK06967.1, PK06968.3, PK06971.1, PK06972.1_2, PK06974.1_2, PK06974.1_4, PK06980.1, PK06980.1_2, PK06983.1, PK06986.2, PK06987.1, PK06988.3, PK06991.1, PK06998.2,
PK06999.1_2, PK06999.1_3, PK06999.2_2, PK06999.2_3, PK07000.1, PK07006.1, PK07009.1, PK07009.1_2, PK07011.1_2, PK07012.1, PK07012.1_5, PK07021.1, PK07022.1, PK07022.1_3, PK07022.2, PK07022.2_2, PK07023.2, PK07024.1, PK07025.1_2, PK07025.2_3, PK07025.2_5, PK07025.4, PK07026.1, PK07026.2, PK07027.1,
PK07027.2, PK07029.2, PK07029.2_2, PK07031.1, PK07039.1_2, PK07039.1_3, PK07039.1_5, PK07040.1_10, PK07040.1_11, PK07040.1_8, PK07040.2_3, PK07040.2_6, PK07043.1, PK07048.1, PK07048.1_2, PK07055.1, PK07056.1, PK07058.1, PK07067.1, PK07072.1, PK07076.1, PK07077.1, PK07078.1, PK07079.1_4, PK07086.1_5,
PK07089.1, PK07091.1, PK07091.1_2, PK07091.2, PK07091.2_2, PK07095.1_2, PK07098.1, PK07098.1_2, PK07099.1, PK07110.1, PK07111.1, PK07112.1_2, PK07113.1_7, PK07116.1, PK07117.1, PK07120.1_5, PK07124.2_2, PK07128.1_2, PK07128.1_5, PK07135.1, PK07138.2, PK07142.1_2, PK07144.2, PK07146.1, PK07170.1,
PK07174.1, PK07181.1, PK07184.1, PK07189.1_12, PK07189.1_13, PK07189.1_8, PK07191.1_2, PK07191.2, PK07194.1_2, PK07198.1_2, PK07198.2_2, PK07198.3_3, PK07200.1, PK07207.1, PK07212.1, PK07214.1, PK07214.1_2, PK07214.2, PK07214.2_2, PK07216.1_3, PK07216.1_4, PK07216.2, PK07216.2_2, PK07217.1, PK07223.1,
PK07223.1_2, PK07223.1_3, PK07225.1, PK07225.1_2, PK07228.1, PK07231.1, PK07233.1_5, PK07239.1, PK07239.1_2, PK07240.1_2, PK07243.1, PK07250.1, PK07258.1, PK07262.1, PK07264.1, PK07265.1_2, PK07267.1, PK07267.2, PK07267.3, PK07271.1, PK07271.1_2, PK07271.1_3, PK07272.1_2, PK07275.1_4, PK07279.1_4,
PK07279.1_6, PK07280.1_3, PK07282.1, PK07282.1_2, PK07284.1, PK07286.1, PK07286.2, PK07288.1_2, PK07290.3, PK07293.2, PK07296.1, PK07298.1, PK07301.3, PK07308.1, PK07308.1_2, PK07311.1_2, PK07313.1, PK07315.1_2, PK07317.2_2, PK07322.1, PK07323.1, PK07323.1_2, PK07324.1_3, PK07329.1, PK07329.1_2,
PK07329.2_2, PK07331.1, PK07332.1_3, PK07332.2, PK07336.1_3, PK07336.3, PK07337.1, PK07339.1, PK07340.1, PK07340.1_2, PK07340.1_3, PK07340.2, PK07344.1, PK07344.1_2, PK07350.1_10, PK07350.1_7, PK07353.1, PK07353.1_2, PK07353.1_3, PK07353.2_2, PK07353.2_3, PK07354.2, PK07375.1_3, PK07375.1_4, PK07376.1,
PK07377.1, PK07377.1_2, PK07379.1, PK07379.1_2, PK07382.1, PK07387.1, PK07391.1_4, PK07392.1, PK07392.2, PK07393.2_2, PK07396.1, PK07398.1, PK07398.1_2, PK07401.1, PK07402.1_2, PK07404.1, PK07406.1_2, PK07407.1, PK07411.1, PK07411.1_2, PK07412.1, PK07413.1, PK07413.2, PK07421.1, PK07423.1_2,
PK07424.1, PK07425.1, PK07431.1, PK07431.2, PK07432.1, PK07432.1_2, PK07433.1, PK07433.1_2, PK07440.1, PK07440.1_2, PK07440.2, PK07442.1, PK07442.1_2, PK07449.1_3, PK07450.1, PK07450.1_2, PK07450.3, PK07450.3_2, PK07451.1_3, PK07462.1_2, PK07467.1, PK07469.1, PK07471.1, PK07473.1, PK07476.1,
PK07478.1, PK07478.2, PK07479.1_2, PK07480.1_2, PK07480.1_3, PK07483.1, PK07488.1, PK07488.1_2, PK07488.1_3, PK07489.2_2, PK07494.1, PK07497.2, PK07498.1, PK07499.1_2, PK07502.2_2, PK07505.1, PK07505.1_4, PK07505.2_2, PK07505.2_5, PK07507.1, PK07507.1_2, PK07512.1_2, PK07512.1_3, PK07513.1, PK07514.1,
PK07514.1_2, PK07514.2, PK07514.2_2, PK07517.1, PK07522.2, PK07522.2_2, PK07523.1, PK07525.1, PK07529.1_2, PK07529.1_3, PK07529.2_2, PK07530.1, PK07531.1_2, PK07531.2, PK07531.3_2, PK07532.1, PK07532.1_3, PK07532.1_4, PK07537.1, PK07539.1, PK07542.3_2, PK07543.1_2, PK07558.1_2, PK07559.1, PK07560.1_2,
PK07560.1_3, PK07568.1_2, PK07568.1_3, PK07571.1, PK07571.1_3, PK07581.2, PK07582.1_2, PK07583.1_2, PK07589.1, PK07595.1, PK07596.1, PK07596.1_2, PK07599.3, PK07601.1_2, PK07601.1_3, PK07605.1, PK07605.1_2, PK07607.1_2, PK07607.1_3, PK07607.2_2, PK07607.2_3, PK07609.1_4, PK07613.1, PK07620.1, PK07621.1_3,
PK07621.2_2, PK07623.1_2, PK07624.1_3, PK07628.1, PK07637.1_2, PK07643.1_2, PK07644.2, PK07648.1, PK07649.1, PK07649.1_2, PK07651.1, PK07652.1, PK07652.1_2, PK07653.1, PK07660.1, PK07660.1_2, PK07660.2, PK07660.3, PK07660.5, PK07662.1, PK07665.1, PK07666.1, PK07667.1, PK07684.3, PK07686.1,
PK07688.2_3, PK07688.3, PK07688.3_3, PK07689.1_4, PK07692.1_2, PK07700.1_4, PK07704.1_2, PK07706.2_2, PK07706.3_2, PK07706.3_3, PK07711.1, PK07713.1, PK07719.1, PK07719.1_2, PK07722.1_2, PK07725.1_2, PK07727.1_2, PK07731.1_2, PK07733.1, PK07733.1_2, PK07734.2, PK07737.1, PK07737.1_2, PK07737.3, PK07738.1,
PK07740.1_4, PK07740.3_2, PK07740.4_2, PK07740.4_3, PK07744.1, PK07749.1, PK07750.1, PK07750.1_2, PK07751.1_2, PK07758.1_3, PK07760.1_2, PK07762.1_5, PK07763.1, PK07764.1, PK07764.1_2, PK07765.1, PK07769.1_2, PK07773.1, PK07773.1_2, PK07774.1, PK07790.1, PK07790.2, PK07791.1_2, PK07794.1, PK07794.1_2,
PK07807.1, PK07807.2, PK07811.1_2, PK07811.1_3, PK07811.2, PK07814.1, PK07814.1_2, PK07814.1_4, PK07814.4, PK07819.1, PK07825.1, PK07829.1_2, PK07832.1, PK07832.1_3, PK07832.2_4, PK07832.4_2, PK07835.1_2, PK07842.1_3, PK07844.1, PK07845.2, PK07856.1, PK07858.1, PK07865.1, PK07866.1_3, PK07868.2,
PK07873.1, PK07874.1, PK07874.2, PK07880.1, PK07883.1_3, PK07892.1, PK07892.1_2, PK07894.1_2, PK07894.1_3, PK07894.1_5, PK07894.1_6, PK07899.1_2, PK07899.1_3, PK07899.1_4, PK07900.1_3, PK07900.1_5, PK07904.1, PK07917.1, PK07917.1_3, PK07923.1_2, PK07932.1, PK07936.1_3, PK07939.1, PK07940.1_2, PK07940.1_3,
PK07943.1_2, PK07949.1_2, PK07950.1_4, PK07950.2, PK07966.1, PK07967.1, PK07967.1_2, PK07968.1, PK07968.1_3, PK07969.1, PK07971.1, PK07976.2_4, PK07977.1, PK07977.1_4, PK07979.1_2, PK07981.1_2, PK07981.1_4, PK07984.1, PK07988.1, PK07988.1_3, PK07991.1, PK07993.1_4, PK07993.1_5, PK07993.2_4, PK07993.2_5,
PK07993.3_3, PK07993.3_4, PK07995.1, PK08000.1, PK08000.1_2, PK08002.1_2, PK08004.1, PK08007.1, PK08007.1_2, PK08009.1_2, PK08009.1_3, PK08009.2_2, PK08010.1, PK08014.1, PK08016.2, PK08016.2_2, PK08019.1_6, PK08024.1_2, PK08027.1_3, PK08027.3_3, PK08032.1_2, PK08032.3, PK08035.1, PK08036.1, PK08036.1_3,
PK08039.1_2, PK08039.1_3, PK08039.1_4, PK08043.1_3, PK08052.1, PK08055.1_3, PK08066.1_3, PK08066.1_4, PK08067.1, PK08072.1, PK08078.1, PK08078.1_2, PK08079.1_3, PK08082.1_6, PK08086.1, PK08087.1, PK08090.1_3, PK08094.2, PK08096.1, PK08101.1_2, PK08102.1, PK08102.1_2, PK08105.1_2, PK08107.2, PK08107.3,
PK08110.1, PK08110.1_2, PK08110.1_3, PK08117.1_2, PK08117.1_3, PK08117.2_3, PK08120.1_3, PK08122.1, PK08124.1, PK08127.1_2, PK08136.1, PK08138.1, PK08141.1, PK08141.2, PK08145.1, PK08151.1_5, PK08151.2_2, PK08153.1, PK08153.1_2, PK08153.2, PK08153.2_2, PK08157.1_4, PK08157.2_4, PK08157.3_4, PK08157.3_6,
PK08159.1, PK08159.1_2, PK08167.1, PK08168.2_7, PK08175.1_4, PK08177.1, PK08182.1, PK08182.2, PK08183.1_2, PK08183.1_3, PK08185.1, PK08185.1_2, PK08186.1, PK08187.1, PK08190.1, PK08199.1, PK08199.1_2, PK08199.2, PK08199.2_2, PK08202.1_5, PK08202.1_6, PK08204.1, PK08210.1_2, PK08215.1, PK08218.1,
PK08218.1_2, PK08221.1_4, PK08221.1_5, PK08224.1, PK08232.1, PK08232.2, PK08232.3, PK08233.1, PK08252.1_4, PK08252.1_5, PK08252.1_6, PK08257.1_2, PK08263.1, PK08264.1, PK08264.1_2, PK08273.1, PK08278.1_2, PK08280.1_2, PK08282.1, PK08282.1_2, PK08282.1_3, PK08282.1_4, PK08282.2, PK08284.1, PK08290.1_5,
PK08290.2_2, PK08294.1, PK08294.1_2, PK08299.1_2, PK08299.2_2, PK08299.3_2, PK08303.1, PK08308.1_2, PK08308.1_3, PK08310.1, PK08310.2, PK08312.1, PK08313.1_2, PK08316.1, PK08319.1, PK08320.1, PK08320.1_2, PK08324.1, PK08324.1_2, PK08325.1, PK08326.1, PK08330.1, PK08340.1_4, PK08341.1, PK08342.1_2,
PK08344.1, PK08344.1_3, PK08345.1_2, PK08345.1_4, PK08351.1, PK08352.1_2, PK08352.1_3, PK08355.1, PK08357.1, PK08360.3, PK08360.3_2, PK08360.4, PK08361.1, PK08367.1, PK08373.1_2, PK08376.1, PK08376.2, PK08376.3, PK08378.1_2, PK08381.2, PK08385.1, PK08388.1, PK08389.1, PK08389.1_2, PK08395.1,
PK08399.1_2, PK08399.2, PK08400.1_4, PK08400.1_7, PK08400.2, PK08408.1, PK08408.1_2, PK08412.1_3, PK08413.1_3, PK08425.1, PK08430.1, PK08430.1_2, PK08434.1, PK08434.2, PK08444.1_2, PK08444.3, PK08445.1_2, PK08460.3, PK08461.1, PK08464.1, PK08464.2, PK08466.1_2, PK08471.1, PK08481.1, PK08481.1_2,
PK08483.1, PK08484.4, PK08484.4_2, PK08485.1_2, PK08488.1_2, PK08492.1, PK08496.1, PK08497.1, PK08498.1_2, PK08504.1, PK08508.1, PK08508.2, PK08509.1, PK08513.1, PK08517.1_2, PK08520.1, PK08522.1_2, PK08522.1_3, PK08524.2, PK08524.2_3, PK08526.1_5, PK08527.1, PK08532.2, PK08537.1, PK08537.1_2,
PK08537.2, PK08537.2_2, PK08546.1, PK08549.1_2, PK08549.1_4, PK08561.1, PK08561.1_2, PK08561.1_3, PK08561.1_4, PK08562.1, PK08567.1, PK08568.1, PK08569.1_4, PK08569.2_2, PK08572.1, PK08573.1_6, PK08573.2_2, PK08574.1, PK08574.1_2, PK08575.1_2, PK08575.1_3, PK08599.1_2, PK08599.2_3, PK08601.1, PK08601.1_2,
PK08604.2, PK08604.2_3, PK08612.1_5, PK08614.1, PK08614.1_2, PK08618.1, PK08621.1, PK08623.1, PK08630.1_2, PK08631.1, PK08632.1, PK08632.1_2, PK08633.1, PK08638.1, PK08640.1, PK08640.1_2, PK08642.1, PK08642.1_2, PK08644.1, PK08646.2, PK08649.1_4, PK08654.1_4, PK08659.1, PK08662.1_3, PK08664.1_2,
PK08667.1, PK08668.1_2, PK08669.1_2, PK08669.1_3, PK08670.1, PK08672.1, PK08673.1, PK08674.1_2, PK08674.2, PK08679.1, PK08679.1_3, PK08686.1, PK08686.1_2, PK08686.1_3, PK08691.1_12, PK08691.1_23, PK08691.1_27, PK08691.1_38, PK08691.1_47, PK08692.1, PK08693.1, PK08695.1, PK08695.1_2, PK08695.2, PK08696.2_3,
PK08699.1_2, PK08701.1, PK08702.1_4, PK08709.2, PK08709.2_2, PK08710.1, PK08711.2, PK08714.1, PK08715.1, PK08718.1, PK08723.2, PK08723.2_2, PK08726.2, PK08728.1, PK08730.1, PK08731.1, PK08731.1_2, PK08732.1, PK08738.1, PK08744.1, PK08744.1_2, PK08745.1_5, PK08750.1, PK08752.1_2, PK08753.1,
PK08753.1_2, PK08755.1, PK08756.2, PK08756.2_2, PK08760.1, PK08761.1, PK08761.2, PK08763.1, PK08764.1, PK08764.1_2, PK08770.2, PK08772.1_4, PK08775.1, PK08775.1_2, PK08781.1_5, PK08781.2_2, PK08782.1, PK08782.1_2, PK08784.1, PK08784.1_2, PK08785.1, PK08785.1_2, PK08786.1_2, PK08787.1_3, PK08789.1_2,
PK08792.1, PK08794.1, PK08794.2, PK08795.1_2, PK08796.1_2, PK08801.1_2, PK08801.1_3, PK08801.1_4, PK08802.1_2, PK08805.1, PK08806.1_3, PK08806.1_5, PK08809.1_3, PK08814.1_4, PK08817.1, PK08817.2, PK08819.1, PK08819.1_2, PK08823.1_2, PK08823.1_3, PK08831.1_2, PK08837.1, PK08837.2, PK08839.1, PK08839.1_2,
PK08840.1_2, PK08840.1_3, PK08846.1, PK08848.1, PK08851.1, PK08852.1_3, PK08852.2_3, PK08854.1_3, PK08855.3, PK08856.3, PK08864.1, PK08865.1_2, PK08865.1_3, PK08870.1, PK08870.1_2, PK08871.1, PK08872.1, PK08880.1_3, PK08880.2_3, PK08881.1_3, PK08882.1, PK08882.1_3, PK08883.1, PK08883.1_2, PK08885.1_3,
PK08886.1, PK08895.1, PK08896.1, PK08899.1_2, PK08900.1_3, PK08900.2_2, PK08902.1_4, PK08904.1, PK08909.2_3, PK08910.1_2, PK08910.1_3, PK08911.1, PK08911.1_2, PK08911.2, PK08922.1, PK08923.1, PK08929.1, PK08929.2, PK08931.1, PK08931.2, PK08940.1, PK08941.1, PK08942.1_5, PK08944.1, PK08954.1_2
